A KEGG organism pathway
Organism: Trifolium pratense (red clover) (Eukaryotes > Plants > Eudicots > Pea family)
Projected from a reference pathway through KEGG orthologs, so not all of it need apply to this organism.

## Genes
123892702: selenocysteine methyltransferase-like [K00547; EC 2.1.1.10]
123902309: homocysteine S-methyltransferase 3-like [K00547; EC 2.1.1.10]
123907717: homocysteine S-methyltransferase 1 [K00547; EC 2.1.1.10]
123896927: serine hydroxymethyltransferase 7 isoform X1 [K00600; EC 2.1.2.1]
123897899: serine hydroxymethyltransferase 3, chloroplastic [K00600; EC 2.1.2.1]
123903748: serine hydroxymethyltransferase, mitochondrial [K00600; EC 2.1.2.1]
123903753: serine hydroxymethyltransferase, mitochondrial-like [K00600; EC 2.1.2.1]
123905595: serine hydroxymethyltransferase 4 [K00600; EC 2.1.2.1]
123910466: serine hydroxymethyltransferase 6-like [K00600; EC 2.1.2.1]
123910726: serine hydroxymethyltransferase 6-like [K00600; EC 2.1.2.1]
123914215: serine hydroxymethyltransferase 4-like [K00600; EC 2.1.2.1]
123920157: serine hydroxymethyltransferase, mitochondrial-like [K00600; EC 2.1.2.1]
123882193: folylpolyglutamate synthase-like isoform X1 [K01930; EC 6.3.2.17]
123902246: folylpolyglutamate synthase [K01930; EC 6.3.2.17]
123918200: folylpolyglutamate synthase-like isoform X1 [K01930; EC 6.3.2.17]
123895562: 5-formyltetrahydrofolate cyclo-ligase, mitochondrial-like isoform X1 [K01934; EC 6.3.3.2]
123897225: 5-formyltetrahydrofolate cyclo-ligase, mitochondrial-like isoform X1 [K01934; EC 6.3.3.2]
123899852: 5-formyltetrahydrofolate cyclo-ligase, mitochondrial-like isoform X1 [K01934; EC 6.3.3.2]
123905838: 5-formyltetrahydrofolate cyclo-ligase-like protein COG0212 [K01934; EC 6.3.3.2]
123895049: ABC transporter C family member 10-like [K05666]
123895096: ABC transporter C family member 3-like [K05666]
123904968: ABC transporter C family member 10-like [K05666]
123905780: ABC transporter C family member 10-like [K05666]
123905781: ABC transporter C family member 10-like isoform X1 [K05666]
123905782: ABC transporter C family member 10-like [K05666]
123905784: ABC transporter C family member 10-like isoform X1 [K05666]
123905785: ABC transporter C family member 10-like [K05666]
123905786: ABC transporter C family member 10-like [K05666]
123912972: ABC transporter C family member 3-like isoform X1 [K05666]
123918888: ABC transporter C family member 3-like isoform X1 [K05666]
123890289: ABC transporter G family member 22 isoform X1 [K05681]
123892570: ABC transporter G family member 20-like [K05681]
123895095: ABC transporter G family member 10 [K05681]
123896486: ABC transporter G family member 9 [K05681]
123902374: ABC transporter G family member 22-like isoform X1 [K05681]
123902746: ABC transporter G family member 7 isoform X1 [K05681]
123903219: ABC transporter G family member 4 [K05681]
123903747: ABC transporter G family member STR2 [K05681]
123905495: ABC transporter G family member 11 isoform X1 [K05681]
123907466: ABC transporter G family member 14 [K05681]
123911306: ABC transporter G family member 1-like [K05681]
123912731: ABC transporter G family member 1-like [K05681]
123912734: ABC transporter G family member 1-like isoform X1 [K05681]
123912735: ABC transporter G family member 1-like [K05681]
123912736: ABC transporter G family member 1-like [K05681]
123912738: ABC transporter G family member 2-like [K05681]
123912887: ABC transporter G family member 26-like [K05681]
123913750: ABC transporter G family member 5-like [K05681]
123914109: ABC transporter G family member STR [K05681]
123914625: ABC transporter G family member 1-like [K05681]
123916177: ABC transporter G family member 23 [K05681]
123917092: ABC transporter G family member 5-like [K05681]
123917660: ABC transporter G family member 15-like [K05681]
123917662: ABC transporter G family member 15-like [K05681]
123918664: ABC transporter G family member 25 [K05681]
123919871: ABC transporter G family member 26-like [K05681]
123920084: ABC transporter G family member 21 [K05681]
123923530: ABC transporter G family member 26-like [K05681]

This pathway is Folate transport and metabolism - Trifolium pratense (red clover).
KEGG pathway tpra04981
Class: Organismal Systems > Digestive system
